L-lysine biosynthesis via DAP pathway in Denitromonas halophila

Class: Amino-acid biosynthesis. Proteins placed by automatic annotation (unreviewed entries).

Sub-pathway: (S)-tetrahydrodipicolinate from L-aspartate
Step 2 of 4: aspartate-semialdehyde dehydrogenase (EC 1.2.1.11). Genes: asd (FHP91_06505, A0A557QZ06)
  L-aspartate 4-semialdehyde + phosphate + NADP(+) = 4-phospho-L-aspartate + NADPH + H(+) [RHEA:24284]
Step 3 of 4: 4-hydroxy-tetrahydrodipicolinate synthase (EC 4.3.3.7). Genes: dapA (FHP91_15215, A0A557QJS6)
  L-aspartate 4-semialdehyde + pyruvate = (2S,4S)-4-hydroxy-2,3,4,5-tetrahydrodipicolinate + H2O + H(+) [RHEA:34171]
Step 4 of 4: 4-hydroxy-tetrahydrodipicolinate reductase (EC 1.17.1.8). Genes: dapB (FHP91_06320, A0A557QZ46)
  (S)-2,3,4,5-tetrahydrodipicolinate + NADP(+) + H2O = (2S,4S)-4-hydroxy-2,3,4,5-tetrahydrodipicolinate + NADPH + H(+) [RHEA:35331]
  (S)-2,3,4,5-tetrahydrodipicolinate + NAD(+) + H2O = (2S,4S)-4-hydroxy-2,3,4,5-tetrahydrodipicolinate + NADH + H(+) [RHEA:35323]

Sub-pathway: LL-2,6-diaminopimelate from (S)-tetrahydrodipicolinate (succinylase route)
Step 1 of 3: 2,3,4,5-tetrahydropyridine-2,6-dicarboxylate N-succinyltransferase (EC 2.3.1.117). Genes: dapD (FHP91_14000, A0A557QLW0)
  (S)-2,3,4,5-tetrahydrodipicolinate + succinyl-CoA + H2O = (S)-2-succinylamino-6-oxoheptanedioate + CoA [RHEA:17325]
Step 3 of 3: succinyl-diaminopimelate desuccinylase (EC 3.5.1.18). Genes: dapE (FHP91_13990, A0A557QLX6)
  N-succinyl-(2S,6S)-2,6-diaminopimelate + H2O = (2S,6S)-2,6-diaminopimelate + succinate [RHEA:22608]

Sub-pathway: DL-2,6-diaminopimelate from LL-2,6-diaminopimelate
Step 1 of 1: diaminopimelate epimerase (EC 5.1.1.7). Genes: dapF (FHP91_09065, A0A557QY21)
  (2S,6S)-2,6-diaminopimelate = meso-2,6-diaminopimelate [RHEA:15393]

Sub-pathway: L-lysine from DL-2,6-diaminopimelate
Step 1 of 1: diaminopimelate decarboxylase (EC 4.1.1.20). Genes: lysA (FHP91_07995, A0A557QXH2)
  meso-2,6-diaminopimelate + H(+) = L-lysine + CO2 [RHEA:15101]
